Glycine biosynthesis in Tepidimonas alkaliphilus

Class: Amino-acid biosynthesis. Proteins placed by automatic annotation (unreviewed entries).

Sub-pathway: glycine from L-serine
Step 1 of 1: glycine hydroxymethyltransferase (EC 2.1.2.1). Genes: glyA1 (Talka_01676, A0A554W6R3)
  (6R)-5,10-methylene-5,6,7,8-tetrahydrofolate + glycine + H2O = (6S)-5,6,7,8-tetrahydrofolate + L-serine [RHEA:15481]
